MapMan bin: Chromatin organisation > DNA methylation > RNA-directed DNA methylation (RdDM) pathway > ribonuclease (RTL2)
Species: Solanum lycopersicum
Database: MapMan bin assignment (MapMan store resource 539)
Identifier: 12.5.1.12
Parent bin: Chromatin organisation > DNA methylation > RNA-directed DNA methylation (RdDM) pathway

Genes assigned to this bin (1):
- LOC101267583 (ribonuclease 3-like protein 2)
